# 25 > 3 > 2 > 2

Organism: Solanum tuberosum
Source: MapMan bin assignment (Mercator4 v7, UniTato)

Genes assigned to this bin (7):
Soltu.DM.08G017370, Soltu.DM.09G026960, Soltu.DM.02G031500, Soltu.DM.02G031510, Soltu.DM.02G031490, Soltu.DM.05G000050, Soltu.DM.05G002250

Identifier: 25.3.2.2
Parent bin: Nutrient uptake > phosphorus assimilation > phosphate uptake
